Activation of pre-replication complex

Organism: Cucumis sativus
Source: Plant Reactome R-CSA-9645850

Inferred computationally, by protein orthology, from the curated rice pathway; names of forms and residue numbers follow that pathway's proteins.

Part of: G1/S transition

Steps in order:

Step 1. Displacement of CDC6 from pre-replication complex
Inputs: Pre-RC
Outputs: Origin:ORC:MCM2-7 + LOC101205741
Compartment: nucleoplasm
Where:
  Pre-RC = complex of 2 MCM2-7, ORC1-6, LOC101205741
  MCM2-7 = complex of Csa_3G722880, LOC101210889, LOC101211850, LOC101211822, Csa_6G538780, LOC101219064
  ORC1-6 = complex of Csa_3G644850, LOC101204992, LOC101215291, LOC101220845, LOC101223023, LOC101204841
  Origin:ORC:MCM2-7 = complex of 2 MCM2-7, Origin of replication:ORC1-6
  Origin of replication:ORC1-6 = complex of ORC1-6, origin of replication
Next: step 2

Step 2. Association of MCM10 with pre-replication complex
Inputs: Origin:ORC:MCM2-7 [nucleoplasm] + LOC101219022 [nucleoplasm]
Outputs: MCM10:active pre-RC
Where:
  MCM10:active pre-RC = complex of MCM2-7, origin of replication, LOC101219022, ORC1-6

Step 3. Recruitment of CDC45
Inputs: MCM10:active pre-RC + TOPBP1:CDC45 [nucleoplasm]
Outputs: MCM10:active pre-RC:CDC45:TOPBP1 [nucleoplasm]
Where:
  TOPBP1:CDC45 = complex of LOC101221761, Ghost homologue of TOPBP1
  MCM10:active pre-RC:CDC45:TOPBP1 = complex of TOPBP1:CDC45, MCM10:active pre-RC
Next: step 4

Step 4. Association of RPA proteins with Pre-RC at origin
Inputs: MCM10:active pre-RC:CDC45:TOPBP1 + RPA-B + RPA-C
Outputs: MCM10:active pre-RC:CDC45:TOPBP1:RPA-BC
Compartment: nucleoplasm
Where:
  RPA-B = complex of LOC101208545, Homologues of RPA2A, Homologues of RPA3
  Homologues of RPA2A = any of LOC101220176, Csa_1G423180
  Homologues of RPA3 = any of Csa_3G777000, LOC101205315
  RPA-C = complex of Homologues of RPA3, Ghost homologue of RPA1C, Ghost homologue of RPA2C
  MCM10:active pre-RC:CDC45:TOPBP1:RPA-BC = complex of MCM10:active pre-RC:CDC45:TOPBP1, RPA-B, RPA-C
Next: step 6, step 5

Step 5. Binding of DNA polymerase epsilon at origin
Inputs: origin of replication + POLE
Outputs: POLE:origin complex
Compartment: nucleoplasm
Activators (+): MCM10:active pre-RC:CDC45:TOPBP1:RPA-BC
Where:
  POLE = complex of POLE1, Csa_1G435200
  POLE1 = any of Csa_6G151740, Csa_6G151760
  POLE:origin complex = complex of POLE, origin of replication
Next: step 6

Step 6. Binding of DNA polymerase alpha:primase at origin
Inputs: DNA polymerase alpha:primase + POLE:origin complex
Outputs: DNA polymerase alpha:primase:POLE:origin complex
Compartment: nucleoplasm
Where:
  DNA polymerase alpha:primase = complex of LOC101211201, Csa_1G039840, LOC101217274, Ghost homologue of POLA4
  DNA polymerase alpha:primase:POLE:origin complex = complex of LOC101211201, Csa_1G039840, LOC101217274, Ghost homologue of POLA4, Csa_6G151740, Csa_6G151760, Ghost homologue of POLE2, Csa_1G435200, origin of replication
Leads on, in another pathway, to: Synthesis of 6-10 nucelotide RNA primer at origin (in DNA replication Initiation)

Genes (26): Csa_1G039840, Csa_1G423180, Csa_1G435200, Csa_3G644850, Csa_3G722880, Csa_3G777000, Csa_6G151740, Csa_6G151760, Csa_6G538780, LOC101204841, LOC101204992, LOC101205315, LOC101205741, LOC101208545, LOC101210889, LOC101211201, LOC101211822, LOC101211850, LOC101215291, LOC101217274, LOC101219022, LOC101219064, LOC101220176, LOC101220845, LOC101221761, LOC101223023